Pectin degradation in Alistipes indistinctus YIT 12060

Class: Glycan metabolism. Proteins placed by automatic annotation (unreviewed entries).

Sub-pathway: 2-dehydro-3-deoxy-D-gluconate from pectin
Step 4 of 5: 5-dehydro-4-deoxy-D-glucuronate isomerase (EC 5.3.1.17). Genes: kduI (HMPREF9450_00171, G5H5G1), kduI (HMPREF9450_00916, G5H773)
  5-dehydro-4-deoxy-D-glucuronate = 3-deoxy-D-glycero-2,5-hexodiulosonate [RHEA:23896]
